One subsystem of Path2Models BMID000000142018, a genome-scale metabolic model of Hydra magnipapillata: 13 reactions and 15 genes.
The model assigns no subsystems; reactions are grouped by the KEGG pathway of their KEGG reaction, so a group may be only a fragment of its pathway. Arrows are two-way because the pipeline did not curate directions.

reaction | equation | compartment | EC | gene rule | PMID
alpha-D-Glucose 6-phosphate ketol-isomerase | beta-D-fructofuranose 6-phosphate(2-) ⇌ alpha-D-glucose 6-phosphate(2-) | intracellular | 5.3.1.9 | 100196979 or 100210553 | -
alpha-D-Glucose 1-phosphate 1,6-phosphomutase | alpha-D-glucose 6-phosphate(2-) ⇌ alpha-D-glucose 1-phosphate(2-) | intracellular | 5.4.2.10, 5.4.2.2, 5.4.2.5, 5.4.2.6, 5.4.2.8 | 100199039 or 100209473 or 100214271 | -
UTP:alpha-D-glucose-1-phosphate uridylyltransferase | H(+) + diphosphate(3-) + UDP-D-glucose(2-) ⇌ H(+) + UTP (3-) + alpha-D-glucose 1-phosphate(2-) | intracellular | 2.7.7.9 | 100198937 | -
ATP:alpha-D-glucose 6-phosphotransferase | H(+) + alpha-D-glucose 6-phosphate(2-) + ADP ⇌ ATP + alpha-D-glucose | intracellular | 2.7.1.1, 2.7.1.2 | 100198395 or 100205966 or 100213786 | -
alpha-D-Glucose 6-phosphate phosphohydrolase | H2O + alpha-D-glucose 6-phosphate(2-) ⇌ phosphate + alpha-D-glucose | intracellular | 3.1.3.9 | 100205966 or 100198395 or 100213786 | -
sucrose alpha-glucohydrolase | sucrose + H2O ⇌ beta-D-fructofuranose + alpha-D-glucose | intracellular | 3.2.1.20, 3.2.1.21, 3.2.1.22, 3.2.1.26, 3.2.1.48 | 100197177 or 100200677 | -
Dextrin 6-alpha-D-glucanohydrolase | linear maltodextrin + alpha-D-glucose ⇌ starch + H2O | intracellular | 3.2.1.33 | 100212805 | -
maltose glucohydrolase | maltose + H2O ⇌ 2 alpha-D-glucose | intracellular | 3.2.1.20 | 100197177 or 100200677 or 100212805 | -
ATP:D-fructose 6-phosphotransferase | H(+) + ADP + beta-D-fructofuranose 6-phosphate(2-) ⇌ beta-D-fructofuranose + ATP | intracellular | 2.7.1.1, 2.7.1.4 | 100198395 | -
beta-D-glucuronoside glucuronosohydrolase | acceptor beta-D-glucuronoside + H2O ⇌ D-glucopyranuronate + a primary alcohol | intracellular | 3.2.1.31 | 100200074 | -
1,4-alpha-D-Glucan:1,4-alpha-D-glucan 4-alpha-D-glycosyltransferase | maltose ⇌ D-glucopyranose + linear maltodextrin | intracellular | 2.4.1.25 | 100212805 or 100197177 or 100200677 | -
UDP-glucose:glycogen 4-alpha-D-glucosyltransferase | UDP + linear maltodextrin ⇌ UDP-D-glucose(2-) + linear maltodextrin | intracellular | 2.4.1.11 | 100197472 | -
UDP-glucose:NAD+ 6-oxidoreductase | H2O + UDP-D-glucose(2-) + 2 NAD(+) ⇌ 3 H(+) + 2 NADH(2-) + UDP-alpha-D-glucuronate(3-) | intracellular | 1.1.1.22 | 100208824 | -

Genes: 100196979, 100210553, 100199039, 100209473, 100214271, 100198395, 100205966, 100213786, 100200074, 100198937, 100208824, 100197177, 100200677, 100197472, 100212805

Subsystem: Starch and sucrose metabolism